LPS core biosynthesis in Puniceispirillum marinum (SeqCode)

Class: Bacterial outer membrane biogenesis. Proteins placed by automatic annotation (unreviewed entries).

Member: lipid IVA 3-deoxy-D-manno-octulosonic acid transferase (EC 2.4.99.12). Genes: SAR116_1133 (D5BSX9)
  lipid IVA (E. coli) + CMP-3-deoxy-beta-D-manno-octulosonate = alpha-Kdo-(2->6)-lipid IVA (E. coli) + CMP + H(+) [RHEA:28066]
